MapMan bin: Solute transport > carrier-mediated transport > OPT family
Species: Pisum sativum
Database: MapMan bin assignment (PLAZA 5.0)
Identifier: 24.2.10
Parent bin: Solute transport > carrier-mediated transport
Child terms with annotated genes: Solute transport > carrier-mediated transport > OPT family > iron chelator transporter (YSL) (10); Solute transport > carrier-mediated transport > OPT family > oligopeptide transporter (OPT) (15)

Solute transport > carrier-mediated transport > OPT family > iron chelator transporter (YSL) (10):
- Psat0ss9065g0040
- Psat1g121160
- Psat1g122720
- Psat2g049200
- Psat3g162840
- Psat5g074240
- Psat5g144520
- Psat6g036560
- Psat6g036600
- Psat6g053280

Solute transport > carrier-mediated transport > OPT family > oligopeptide transporter (OPT) (15):
Psat0s798g0040 Psat1g212960 Psat2g006680 Psat3g071400 Psat3g071480 Psat3g071520 Psat3g071560 Psat4g003000 Psat4g003080 Psat4g220400 Psat5g018800 Psat5g075160 Psat5g108880 Psat7g103200 Psat7g154440
